Target: DHX9
Organism: Homo sapiens
Evidence: text mining, prediction, high-throughput screens or automatic expansion of pathway diagrams; not curated as such by hand
Identifier: Q08211
Protein name: ATP-dependent RNA helicase A

Text-mined or predicted regulation:
1. CDK1 (Cyclin-dependent kinase 1) acts on DHX9 [NetworKIN; PMID 17570479]
2. MAPK14 (Mitogen-activated protein kinase 14) acts on DHX9 [NetworKIN; PMID 17570479]
3. JUN (Transcription factor Jun) induces transcription of DHX9 [ExTRI; PMID 18180292, 22550165]
4. NKX2-5 (Homeobox protein Nkx-2.5) induces transcription of DHX9 [ExTRI; PMID 12754203, 15972800]
5. CREB1 (Cyclic AMP-responsive element-binding protein 1) induces transcription of DHX9 [GEREDB; PMID 12851713]
6. FLI1 (Friend leukemia integration 1 transcription factor) induces transcription of DHX9 [ExTRI; PMID 16740692]
7. HESX1 (Homeobox expressed in ES cells 1) induces transcription of DHX9 [ExTRI; PMID 15972800]
8. HOPX (Homeodomain-only protein) induces transcription of DHX9 [ExTRI; PMID 15972800]
9. MYOD1 (Myoblast determination protein 1) induces transcription of DHX9 [ExTRI; PMID 19723804]
10. NFAT5 (Nuclear factor of activated T-cells 5) induces transcription of DHX9 [ExTRI; PMID 16173919]
11. Transcription factors without a cited paper, each regulates transcription of DHX9: ATF2, GLYR1, HMBOX1, KMT2B, NR5A2, ZEB1, ZNF318 [ReMap, DoRothEA confidence D]; CTCF [ARACNe-GTEx, PAZAR, DoRothEA confidence D]; E2F1 [ENCODE-proximal]; E2F4, EGR1, GATA2, MITF, TFAP2C [PAZAR, DoRothEA confidence D]; ETS1 [PAZAR, ReMap, DoRothEA confidence B]; TFDP1 [ARACNe-GTEx, ReMap, DoRothEA confidence C]
12. Phosphorylation at Ser87 by CDK1 [KEA; PMID 17570479]; MAPK14 [KEA; PMID 17570479]